Valine, leucine and isoleucine biosynthesis - Parageobacillus toebii NBRC 107807
KEGG pathway ptb00290
Organism: Parageobacillus toebii NBRC 107807 (Prokaryotes > Bacteria > Bacilli > Parageobacillus)
Projected from a reference pathway through KEGG orthologs, so not all of it need apply to this organism.
Class: Metabolism > Amino acid metabolism

Valine/isoleucine biosynthesis, pyruvate => valine / 2-oxobutanoate => isoleucine (module M00019, complete in this genome):
Step 1: Pyruvate => (S)-2-Acetolactate. (S)-2-Acetolactate + CO2 <=> 2 Pyruvate (R00226, EC 2.2.1.6). Catalysed by acetolactate synthase I/II/III large subunit: ilvB (DER53_00860), DER53_06525; acetolactate synthase I/III small subunit: ilvN (DER53_00855).
Step 2: (S)-2-Acetolactate <=> 3-Hydroxy-3-methyl-2-oxobutanoic acid (R05071, EC 1.1.1.86). Catalysed by ketol-acid reductoisomerase: ilvC (DER53_00850).
Step 3: 3-Hydroxy-3-methyl-2-oxobutanoic acid <=> (R)-2,3-Dihydroxy-3-methylbutanoate. (R)-2,3-Dihydroxy-3-methylbutanoate + NADP+ <=> 3-Hydroxy-3-methyl-2-oxobutanoic acid + NADPH + H+ (R04440, EC 1.1.1.86). Catalysed by ketol-acid reductoisomerase: ilvC.
- Alternative to steps 2-3: (S)-2-Acetolactate => (R)-2,3-Dihydroxy-3-methylbutanoate. (R)-2,3-Dihydroxy-3-methylbutanoate + NADP+ <=> (S)-2-Acetolactate + NADPH + H+ (R04439, EC 1.1.1.86). Catalysed by ketol-acid reductoisomerase: ilvC.
Step 4: (R)-2,3-Dihydroxy-3-methylbutanoate => 3-Methyl-2-oxobutanoic acid. (R)-2,3-Dihydroxy-3-methylbutanoate <=> 3-Methyl-2-oxobutanoic acid + H2O (R04441, EC 4.2.1.9). Catalysed by dihydroxy-acid dehydratase: ilvD (DER53_14860).
Step 5: 3-Methyl-2-oxobutanoic acid => L-Valine. L-Valine + 2-Oxoglutarate <=> 3-Methyl-2-oxobutanoic acid + L-Glutamate (R01214, EC 2.6.1.42). Catalysed by branched-chain amino acid aminotransferase: ilvE (DER53_00865).
Step 6: New starting compound: 2-Oxobutanoate => (S)-2-Aceto-2-hydroxybutanoate. Pyruvate + 2-Oxobutanoate <=> (S)-2-Aceto-2-hydroxybutanoate + CO2 (R08648, EC 2.2.1.6). Catalysed by acetolactate synthase I/II/III large subunit: ilvB, DER53_06525; acetolactate synthase I/III small subunit: ilvN.
Step 7: (S)-2-Aceto-2-hydroxybutanoate <=> (R)-3-Hydroxy-3-methyl-2-oxopentanoate (R05069, EC 1.1.1.86). Catalysed by ketol-acid reductoisomerase: ilvC.
Step 8: (R)-3-Hydroxy-3-methyl-2-oxopentanoate <=> (R)-2,3-Dihydroxy-3-methylpentanoate. (R)-2,3-Dihydroxy-3-methylpentanoate + NADP+ <=> (R)-3-Hydroxy-3-methyl-2-oxopentanoate + NADPH + H+ (R05068, EC 1.1.1.86). Catalysed by ketol-acid reductoisomerase: ilvC.
Step 9: (R)-2,3-Dihydroxy-3-methylpentanoate => (S)-3-Methyl-2-oxopentanoic acid. (R)-2,3-Dihydroxy-3-methylpentanoate <=> (S)-3-Methyl-2-oxopentanoic acid + H2O (R05070, EC 4.2.1.9). Catalysed by dihydroxy-acid dehydratase: ilvD.
Step 10: (S)-3-Methyl-2-oxopentanoic acid => L-Isoleucine. L-Isoleucine + 2-Oxoglutarate <=> (S)-3-Methyl-2-oxopentanoic acid + L-Glutamate (R02199, EC 2.6.1.42). Catalysed by branched-chain amino acid aminotransferase: ilvE.

Leucine biosynthesis, 2-oxoisovalerate => 2-oxoisocaproate (module M00432, complete in this genome):
Step 1: 3-Methyl-2-oxobutanoic acid + Acetyl-CoA => alpha-Isopropylmalate. alpha-Isopropylmalate + CoA <=> Acetyl-CoA + 3-Methyl-2-oxobutanoic acid + H2O (R01213, EC 2.3.3.13). Catalysed by 2-isopropylmalate synthase: DER53_00845.
Step 2: alpha-Isopropylmalate <=> (2R,3S)-3-Isopropylmalate. alpha-Isopropylmalate <=> 2-Isopropylmaleate + H2O (R03968, EC 4.2.1.33). Catalysed by 3-isopropylmalate/(R)-2-methylmalate dehydratase large subunit: leuC (DER53_00835); 3-isopropylmalate/(R)-2-methylmalate dehydratase small subunit: leuD (DER53_00830). Then: (2R,3S)-3-Isopropylmalate <=> 2-Isopropylmaleate + H2O (R04001, EC 4.2.1.33). Catalysed by 3-isopropylmalate/(R)-2-methylmalate dehydratase large subunit: leuC; 3-isopropylmalate/(R)-2-methylmalate dehydratase small subunit: leuD.
Step 3: (2R,3S)-3-Isopropylmalate => 4-Methyl-2-oxopentanoate. (2R,3S)-3-Isopropylmalate + NAD+ <=> (2S)-2-Isopropyl-3-oxosuccinate + NADH + H+ (R04426, EC 1.1.1.85). Catalysed by 3-isopropylmalate dehydrogenase: leuB (DER53_00840). Then: 4-Methyl-2-oxopentanoate + CO2 <=> (2S)-2-Isopropyl-3-oxosuccinate (R01652). Non-enzymatic.

Isoleucine biosynthesis, pyruvate => 2-oxobutanoate (module M00535, partly present):
Step 1: Pyruvate => (R)-2-Methylmalate. Reaction R07399. No gene is listed for this step.
Step 2: (R)-2-Methylmalate => 2-Methylmaleate. (R)-2-Methylmalate <=> 2-Methylmaleate + H2O (R03896, EC 4.2.1.35). Catalysed by 3-isopropylmalate/(R)-2-methylmalate dehydratase large subunit: leuC; 3-isopropylmalate/(R)-2-methylmalate dehydratase small subunit: leuD.
Step 3: 2-Methylmaleate => D-erythro-3-Methylmalate. 2-Methylmaleate + H2O <=> D-erythro-3-Methylmalate (R03898, EC 4.2.1.35). Catalysed by 3-isopropylmalate/(R)-2-methylmalate dehydratase large subunit: leuC; 3-isopropylmalate/(R)-2-methylmalate dehydratase small subunit: leuD.
Step 4: D-erythro-3-Methylmalate => 2-Oxobutanoate. 2-Oxobutanoate + CO2 + NADH + H+ <=> D-erythro-3-Methylmalate + NAD+ (R00994, EC 1.1.1.85). Catalysed by 3-isopropylmalate dehydrogenase: leuB.

Further reactions:
- L-Threonine => 2-Oxobutanoate. L-Threonine <=> 2-Oxobutanoate + Ammonia (R00996, EC 4.3.1.19). Catalysed by threonine dehydratase: ilvA (DER53_12495), DER53_13685.
- 3-Methyl-2-oxobutanoic acid => L-Valine. L-Valine + H2O + NAD+ <=> 3-Methyl-2-oxobutanoic acid + Ammonia + NADH + H+ (R01434, EC 1.4.1.9). Catalysed by leucine dehydrogenase: DER53_16335.
- (S)-3-Methyl-2-oxopentanoic acid => L-Isoleucine. L-Isoleucine + NAD+ + H2O <=> (S)-3-Methyl-2-oxopentanoic acid + Ammonia + NADH + H+ (R02196, EC 1.4.1.9). Catalysed by leucine dehydrogenase: DER53_16335.
- L-Leucine <=> 4-Methyl-2-oxopentanoate. L-Leucine + H2O + NAD+ <=> 4-Methyl-2-oxopentanoate + Ammonia + NADH + H+ (R01088, EC 1.4.1.9). Catalysed by leucine dehydrogenase: DER53_16335.
- L-Leucine <=> 4-Methyl-2-oxopentanoate. L-Leucine + 2-Oxoglutarate <=> 4-Methyl-2-oxopentanoate + L-Glutamate (R01090, EC 2.6.1.42). Catalysed by branched-chain amino acid aminotransferase: ilvE.

Modules complete in this genome:
- Valine/isoleucine biosynthesis, pyruvate => valine / 2-oxobutanoate => isoleucine (M00019)
- Isoleucine biosynthesis, threonine => 2-oxobutanoate => isoleucine (M00570)
- Leucine biosynthesis, 2-oxoisovalerate => 2-oxoisocaproate (M00432)
